Organism: Novosphingobium ginsenosidimutans. Proteins placed by automatic annotation (unreviewed entries).

Sub-pathway: CoA from (R)-pantothenate
Step 1 of 5: pantothenate kinase (EC 2.7.1.33). Genes: coaX (FRF71_12930, A0A5B8S5V1)
  (R)-pantothenate + ATP = (R)-4'-phosphopantothenate + ADP + H(+) [RHEA:16373]
Step 3 of 5: phosphopantothenoylcysteine decarboxylase (EC 4.1.1.36); phosphopantothenate--cysteine ligase (CTP) (EC 6.3.2.5). Genes: coaBC (FRF71_03290, A0A5B8S1N7)
  N-[(R)-4-phosphopantothenoyl]-L-cysteine + H(+) = (R)-4'-phosphopantetheine + CO2 [RHEA:16793]
  (R)-4'-phosphopantothenate + L-cysteine + CTP = N-[(R)-4-phosphopantothenoyl]-L-cysteine + CMP + diphosphate + H(+) [RHEA:19397]
Step 4 of 5: pantetheine-phosphate adenylyltransferase (EC 2.7.7.3). Genes: coaD (FRF71_14170, A0A5B8S7Q3)
  (R)-4'-phosphopantetheine + ATP + H(+) = 3'-dephospho-CoA + diphosphate [RHEA:19801]
Step 5 of 5: dephospho-CoA kinase (EC 2.7.1.24). Genes: coaE (FRF71_06105, A0A5B8S3N4)
  3'-dephospho-CoA + ATP = ADP + CoA + H(+) [RHEA:18245]

Pathway: coenzyme A biosynthesis (cofactor biosynthesis) in Novosphingobium ginsenosidimutans.
